Specification of the neural plate border

Organism: Gallus gallus
Source: Reactome R-GGA-9834899; GO: neural plate pattern specification (GO:0060896)

Inferred computationally, by protein orthology, from the curated human pathway; names of forms and residue numbers follow that pathway's proteins.

Part of: Gastrulation

References, PMID: 29852131, 26952139, 35787974, 35760729, 32950922, 22103410, 30576078, 25564621, 26839343, 19736322, 28352644, 31470291, 25903629, 23939346, 28621417, 33364980

Steps (the source gives no order):

Step 1. TFAP2A binds TFAP2C
Inputs: TFAP2C + TFAP2A
Outputs: TFAP2A:TFAP2C
Takes place in: nucleoplasm
Where:
  TFAP2A:TFAP2C = complex of TFAP2C, TFAP2A
References, PMID: 2010091, 8895516, 1998122

Step 2. TFAP2A binds TFAP2B
Inputs: TFAP2A + TFAP2B
Outputs: TFAP2A:TFAP2B
Takes place in: nucleoplasm
Where:
  TFAP2A:TFAP2B = complex of TFAP2A, TFAP2B
References, PMID: 2010091, 8895516, 1998122

Participating genes (3): TFAP2A, TFAP2B, TFAP2C